Ribosome - Limnospira fusiformis
KEGG pathway lfs03010
Organism: Limnospira fusiformis (Prokaryotes > Bacteria > Cyanobacteriota > Limnospira)
Genes are placed on KEGG's reference pathway by orthology. The organism may not use every step.
Class: Genetic Information Processing > Translation

[Genes]
  HFV01_19735: 30S ribosomal protein S1 [K02945]
  HFV01_26645: 30S ribosomal protein S1 [K02945]
  rpsB (HFV01_10615): 30S ribosomal protein S2 [K02967]
  rpsC (HFV01_22545): 30S ribosomal protein S3 [K02982]
  rpsD (HFV01_10520): 30S ribosomal protein S4 [K02986]
  rpsE (HFV01_22495): 30S ribosomal protein S5 [K02988]
  HFV01_23575: 30S ribosomal protein S6 [K02990]
  rpsG (HFV01_04545): 30S ribosomal protein S7 [K02992]
  rpsH (HFV01_22510): 30S ribosomal protein S8 [K02994]
  rpsI (HFV01_22435): 30S ribosomal protein S9 [K02996]
  rpsJ (HFV01_04560): 30S ribosomal protein S10 [K02946]
  rpsK (HFV01_22460): 30S ribosomal protein S11 [K02948]
  HFV01_04540: 30S ribosomal protein S12 [K02950]
  rpsM (HFV01_22465): 30S ribosomal protein S13 [K02952]
  rpsN (HFV01_17775): 30S ribosomal protein S14 [K02954]
  rpsO (HFV01_16240): 30S ribosomal protein S15 [K02956]
  rpsP (HFV01_20575): 30S ribosomal protein S16 [K02959]
  rpsQ (HFV01_22530): 30S ribosomal protein S17 [K02961]
  HFV01_23640: 30S ribosomal protein S18 [K02963]
  rpsS (HFV01_22555): 30S ribosomal protein S19 [K02965]
  HFV01_24330: 30S ribosomal protein S20 [K02968]
  HFV01_05585: 30S ribosomal protein S21 [K02970]
  rplA (HFV01_29220): 50S ribosomal protein L1 [K02863]
  rplB (HFV01_22560): 50S ribosomal protein L2 [K02886]
  HFV01_22575: 50S ribosomal protein L3 [K02906]
  rplD (HFV01_22570): 50S ribosomal protein L4 [K02926]
  rplE (HFV01_22515): 50S ribosomal protein L5 [K02931]
  rplF (HFV01_22505): 50S ribosomal protein L6 [K02933]
  rplL (HFV01_29210): 50S ribosomal protein L7/L12 [K02935]
  rplI (HFV01_13965): 50S ribosomal protein L9 [K02939]
  HFV01_29215: 50S ribosomal protein L10 [K02864]
  rplK (HFV01_29225): 50S ribosomal protein L11 [K02867]
  rplM (HFV01_22440): 50S ribosomal protein L13 [K02871]
  rplN (HFV01_22525): 50S ribosomal protein L14 [K02874]
  HFV01_22490: 50S ribosomal protein L15 [K02876]
  rplP (HFV01_22540): 50S ribosomal protein L16 [K02878]
  rplQ (HFV01_22450): 50S ribosomal protein L17 [K02879]
  HFV01_22500: 50S ribosomal protein L18 [K02881]
  rplS (HFV01_29245): 50S ribosomal protein L19 [K02884]
  rplT (HFV01_10335): 50S ribosomal protein L20 [K02887]
  rplU (HFV01_01445): 50S ribosomal protein L21 [K02888]
  rplV (HFV01_22550): 50S ribosomal protein L22 [K02890]
  HFV01_22565: 50S ribosomal protein L23 [K02892]
  HFV01_22520: 50S ribosomal protein L24 [K02895]
  HFV01_26420: 50S ribosomal protein L25/general stress protein Ctc [K02897]
  rpmA (HFV01_01420): 50S ribosomal protein L27 [K02899]
  HFV01_02575: 50S ribosomal protein L28 [K02902]
  HFV01_22535: 50S ribosomal protein L29 [K02904]
  rpmE (HFV01_22430): 50S ribosomal protein L31 [K02909]
  HFV01_11805: 50S ribosomal protein L32 [K02911]
  rpmG (HFV01_23645): 50S ribosomal protein L33 [K02913]
  rpmH (HFV01_25980): 50S ribosomal protein L34 [K02914]
  rpmI (HFV01_10340): 50S ribosomal protein L35 [K02916]
  rpmJ (HFV01_22470): 50S ribosomal protein L36 [K02919]
  HFV01_23670: 16S ribosomal RNA [K01977]
  HFV01_23655: 23S ribosomal RNA [K01980]
